DTDP-L-rhamnose biosynthesis in Amnibacterium setariae

Class: Carbohydrate biosynthesis. Proteins placed by automatic annotation (unreviewed entries).

Other members. Genes: D1781_16910 (A0A3A1U1W5)
